A KEGG organism pathway
Organism: Kroppenstedtia eburnea (Prokaryotes > Bacteria > Bacilli > Kroppenstedtia)
Projected from a reference pathway through KEGG orthologs, so not all of it need apply to this organism.

[Reactions]
- 5-Oxoproline => L-Glutamate. ATP + 5-Oxoproline + 2 H2O <=> ADP + Orthophosphate + L-Glutamate (R00251, EC 3.5.2.9). Catalysed by 5-oxoprolinase (ATP-hydrolysing) subunit A: GXN75_02060.
- Glutathione => Glutathione disulfide. Hydrogen peroxide + 2 Glutathione <=> Glutathione disulfide + 2 H2O (R00274, EC 1.11.1.9). Catalysed by glutathione peroxidase: GXN75_14165.
- Cys-Gly => Glycine + L-Cysteine. Cys-Gly + H2O <=> L-Cysteine + Glycine (R00899, EC 3.4.11.1). Catalysed by leucyl aminopeptidase: GXN75_11365.
- R-S-Cysteinylglycine => S-Substituted L-cysteine + Glycine. R-S-Cysteinylglycine + H2O <=> S-Substituted L-cysteine + Glycine (R04951, EC 3.4.11.1). Catalysed by leucyl aminopeptidase: GXN75_11365.
- NADP+ => NADPH. Isocitrate + NADP+ <=> 2-Oxoglutarate + CO2 + NADPH + H+ (R00267, EC 1.1.1.42). Catalysed by isocitrate dehydrogenase: icd (GXN75_06290).
- NADP+ => NADPH. 6-Phospho-D-gluconate + NADP+ <=> D-Ribulose 5-phosphate + CO2 + NADPH + H+ (R01528, EC 1.1.1.44). Catalysed by 6-phosphogluconate dehydrogenase: gnd (GXN75_08980).
- Putrescine => Spermidine. S-Adenosylmethioninamine + Putrescine <=> 5'-Methylthioadenosine + Spermidine (R01920, EC 2.5.1.16). Catalysed by spermidine synthase: speE (GXN75_14640), speE (GXN75_17160).
- Cadaverine => Aminopropylcadaverine. S-Adenosylmethioninamine + Cadaverine <=> 5'-Methylthioadenosine + Aminopropylcadaverine (R08359, EC 2.5.1.16). Catalysed by spermidine synthase: speE.

Name of this pathway: Glutathione metabolism - Kroppenstedtia eburnea
KEGG pathway keb00480
Class: Metabolism > Metabolism of other amino acids
